# Lipid metabolism > glycerolipid biosynthesis > phosphatidylethanolamine > mitochondrial phosphatidylserine decarboxylation pathway > membrane juxtaposition-dependent route > MICOS complex > component Mic60

Organism: Selaginella moellendorffii
Source: MapMan bin assignment (PLAZA 5.0)

Genes assigned to this bin (2):
- SMO174G0199
- SMO197G0017

Identifier: 5.2.4.3.2.1.1
Parent bin: Lipid metabolism > glycerolipid biosynthesis > phosphatidylethanolamine > mitochondrial phosphatidylserine decarboxylation pathway > membrane juxtaposition-dependent route > MICOS complex
